L-histidine biosynthesis in Flavobacterium tibetense

Class: Amino-acid biosynthesis. Proteins placed by automatic annotation (unreviewed entries).

Sub-pathway: L-histidine from 5-phospho-alpha-D-ribose 1-diphosphate
Step 1 of 9: ATP phosphoribosyltransferase (EC 2.4.2.17). Genes: hisG (DPN68_09915, A0A365NZW9)
  1-(5-phospho-beta-D-ribosyl)-ATP + diphosphate = 5-phospho-alpha-D-ribose 1-diphosphate + ATP [RHEA:18473]
Step 3 of 9: phosphoribosyl-AMP cyclohydrolase (EC 3.5.4.19); phosphoribosyl-ATP diphosphatase (EC 3.6.1.31). Genes: hisI (DPN68_05795, A0A365P1W7)
  1-(5-phospho-beta-D-ribosyl)-5'-AMP + H2O = 1-(5-phospho-beta-D-ribosyl)-5-[(5-phospho-beta-D-ribosylamino)methylideneamino]imidazole-4-carboxamide [RHEA:20049]
  1-(5-phospho-beta-D-ribosyl)-ATP + H2O = 1-(5-phospho-beta-D-ribosyl)-5'-AMP + diphosphate + H(+) [RHEA:22828]
Step 4 of 9: 1-(5-phosphoribosyl)-5-[(5-phosphoribosylamino)methylideneamino]imidazole-4-carboxamide isomerase (EC 5.3.1.16). Genes: hisA (DPN68_09890, A0A365P0D3)
  1-(5-phospho-beta-D-ribosyl)-5-[(5-phospho-beta-D-ribosylamino)methylideneamino]imidazole-4-carboxamide = 5-[(5-phospho-1-deoxy-D-ribulos-1-ylimino)methylamino]-1-(5-phospho-beta-D-ribosyl)imidazole-4-carboxamide [RHEA:15469]
Step 5 of 9: imidazole glycerol-phosphate synthase (EC 4.3.2.10). Genes: hisF (DPN68_09885, A0A365P012)
  5-[(5-phospho-1-deoxy-D-ribulos-1-ylimino)methylamino]-1-(5-phospho-beta-D-ribosyl)imidazole-4-carboxamide + L-glutamine = D-erythro-1-(imidazol-4-yl)glycerol 3-phosphate + 5-amino-1-(5-phospho-beta-D-ribosyl)imidazole-4-carboxamide + L-glutamate + H(+) [RHEA:24793]
Step 5 of 9: imidazole glycerol-phosphate synthase (EC 4.3.2.10); glutaminase (EC 3.5.1.2). Genes: hisH (DPN68_09895, A0A365P090)
  5-[(5-phospho-1-deoxy-D-ribulos-1-ylimino)methylamino]-1-(5-phospho-beta-D-ribosyl)imidazole-4-carboxamide + L-glutamine = D-erythro-1-(imidazol-4-yl)glycerol 3-phosphate + 5-amino-1-(5-phospho-beta-D-ribosyl)imidazole-4-carboxamide + L-glutamate + H(+) [RHEA:24793]
  L-glutamine + H2O = L-glutamate + NH4(+) [RHEA:15889]
Step 6 of 9: imidazoleglycerol-phosphate dehydratase (EC 4.2.1.19); histidinol-phosphatase (EC 3.1.3.15). Genes: hisB (DPN68_09900, A0A365NZV2)
  D-erythro-1-(imidazol-4-yl)glycerol 3-phosphate = 3-(imidazol-4-yl)-2-oxopropyl phosphate + H2O [RHEA:11040]
  L-histidinol phosphate + H2O = L-histidinol + phosphate [RHEA:14465]
Step 7 of 9: histidinol-phosphate transaminase (EC 2.6.1.9). Genes: hisC (DPN68_09905, A0A365NZV8)
  L-histidinol phosphate + 2-oxoglutarate = 3-(imidazol-4-yl)-2-oxopropyl phosphate + L-glutamate [RHEA:23744]
Step 9 of 9: histidinol dehydrogenase (EC 1.1.1.23). Genes: hisD (DPN68_09910, A0A365NZY2)
  L-histidinol + 2 NAD(+) + H2O = L-histidine + 2 NADH + 3 H(+) [RHEA:20641]
